Predicted complex GABPA-GABPB1-GABPB2
Organism: Homo sapiens
Complex Portal accession: CPX-19453

Components:
- GABPA (GA-binding protein alpha chain, UniProt Q06546)
- GABPB1 (GA-binding protein subunit beta-1, UniProt Q06547)
- GABPB2 (GA-binding protein subunit beta-2, UniProt Q8TAK5)

hu.MAP: huMAP3_11749.1
Evidence: machine learning method evidence used in automatic assertion (ECO:0008004)